EMBL GEMs Ahrensia kielensis DSM 5890: Pentose phosphate pathway
Organism: Ahrensia kielensis DSM 5890
12 reactions and 14 genes.
The model file names no subsystems; reactions are grouped by the subsystem or pathway that their identifiers have in BiGG, VMH, KEGG or MetaCyc, so a group may be only a fragment of its pathway.

- Sedoheptulose 1,7-bisphosphate <-> Dihydroxyacetone phosphate + D-Erythrose 4-phosphate in the cytosol. Sedoheptulose 1,7-bisphosphate D-glyceraldehyde-3-phosphate-lyase (EC 4.1.2.13), encoded by WP_018689180.1.
- Glyceraldehyde 3-phosphate + Sedoheptulose 7-phosphate <-> D-Erythrose 4-phosphate + D-Fructose 6-phosphate in the cytosol. Transaldolase (EC 2.2.1.2), encoded by WP_018689923.1.
- D-Erythrose 4-phosphate + D-Xylulose 5-phosphate <-> D-Fructose 6-phosphate + Glyceraldehyde 3-phosphate in the cytosol. Transketolase (EC 2.2.1.1), encoded by WP_018689188.1 or (WP_018689270.1 and WP_018689486.1) or (WP_018689271.1 and WP_018689485.1) or (WP_018689485.1 and WP_018689486.1).
- Alpha-D-Ribose 5-phosphate + D-Xylulose 5-phosphate <-> Glyceraldehyde 3-phosphate + Sedoheptulose 7-phosphate in the cytosol. Transketolase (EC 2.2.1.1), encoded by WP_018689188.1 or (WP_018689270.1 and WP_018689486.1) or (WP_018689271.1 and WP_018689485.1) or (WP_018689485.1 and WP_018689486.1).
- Nicotinamide adenine dinucleotide phosphate + Beta D glucose 6 phosphate -> 6-phospho-D-glucono-1,5-lactone + H+ + Nicotinamide adenine dinucleotide phosphate - reduced in the cytosol. Beta-D-Glucose-6-phosphate NADP+ 1-oxoreductase (EC 1.1.1.49), encoded by WP_018688691.1.
- D-Glucose 6-phosphate + Nicotinamide adenine dinucleotide phosphate <-> 6-phospho-D-glucono-1,5-lactone + H+ + Nicotinamide adenine dinucleotide phosphate - reduced in the cytosol. Glucose 6-phosphate dehydrogenase (EC 1.1.1.49), encoded by WP_018688691.1.
- 6-phospho-D-glucono-1,5-lactone + H2O -> 6-Phospho-D-gluconate + H+ in the cytosol. 6-phosphogluconolactonase (EC 3.1.1.31), encoded by WP_018688690.1.
- 6-Phospho-D-gluconate -> 2-Dehydro-3-deoxy-D-gluconate 6-phosphate + H2O in the cytosol. 6-phosphogluconate dehydratase (EC 4.2.1.12), encoded by WP_026317300.1.
- 2-Dehydro-3-deoxy-D-gluconate 6-phosphate -> Glyceraldehyde 3-phosphate + Pyruvate in the cytosol. 2-dehydro-3-deoxy-phosphogluconate aldolase (EC 4.1.2.55), encoded by WP_018689084.1.
- 6-Phospho-D-gluconate + Nicotinamide adenine dinucleotide phosphate -> CO2 + Nicotinamide adenine dinucleotide phosphate - reduced + D-Ribulose 5-phosphate in the cytosol. Phosphogluconate dehydrogenase (EC 1.1.1.44), encoded by WP_018688578.1.
- D-Ribulose 5-phosphate <-> D-Xylulose 5-phosphate in the cytosol. Ribulose 5-phosphate 3-epimerase (EC 5.1.3.1), encoded by WP_018687758.1.
- Alpha-D-Ribose 5-phosphate <-> D-Ribulose 5-phosphate in the cytosol. Ribose-5-phosphate isomerase (EC 5.3.1.6), encoded by WP_018688186.1.